coenzyme A biosynthesis III (archaea) in Fistulifera solaris
Subsystem of phaeogem Fistulifera solaris, a genome-scale metabolic model of Fistulifera solaris. It holds 3 reactions and 19 genes.

1. phosphopantothenate-cysteine ligase (P-PANTOCYSLIG-RXN)
   (R)-4'-phosphopantothenate + L-cysteine + CTP => (R)-4'-phosphopantothenoyl-L-cysteine + diphosphate + CMP + H+  (cytosol)
   Genes: FisN_37Lh027 and FisN_37Hh027

2. phosphopantothenoylcysteine decarboxylase (P-PANTOCYSDECARB-RXN)
   H+ + (R)-4'-phosphopantothenoyl-L-cysteine => 4'-phosphopantetheine + CO2  (cytosol)
   Genes: (FisN_24Lh159 and FisN_24Hh159) or (FisN_12Hh144 and FisN_12Lh144) or (FisN_17Hh031 and FisN_17Lh031) or (FisN_1Lh622 and FisN_1Hh622)

3. pantetheine-phosphate adenylyltransferase (PANTEPADENYLYLTRAN-RXN)
   H+ + 4'-phosphopantetheine + ATP => 3'-dephospho-CoA + diphosphate  (cytosol)
   Genes: (FisN_4Hh054 and FisN_4Lh054) or (FisN_23Lh088 and FisN_23Hh088) or (FisN_39Lh010 and FisN_39Hh010) or (FisN_16Hh114 and FisN_16Lh114) or (FisN_22Hh043)